One subsystem of EMBL GEMs Thermobrachium celere DSM 8682, a genome-scale metabolic model of Thermobrachium celere DSM 8682: 3 reactions and 2 genes.
The model file names no subsystems; reactions are grouped by the subsystem or pathway that their identifiers have in BiGG, VMH, KEGG or MetaCyc, so a group may be only a fragment of its pathway.

reaction | equation | compartment | EC | gene rule | PMID
Allantoin transport in via proton symport | Allantoin [extracellular space] + H+ [extracellular space] <-> Allantoin [cytosol] + H+ [cytosol] | several | - | - | -
Deoxyadenosine kinase | ATP + Deoxyadenosine -> ADP + DAMP + H+ | cytosol | 2.7.1.76 | WP_040683763.1 | -
Nucleoside diphosphate kinase  ATPIDP | ATP + IDP -> ADP + ITP | cytosol | 2.7.4.6 | WP_018662826.1 | -

Subsystem: Purine metabolism